One subsystem of AGORA2 Staphylococcus intermedius NCTC 11048, a genome-scale metabolic model of Staphylococcus intermedius NCTC 11048, version 2.01: 162 reactions and 111 genes.

1. 1,2 diacylglycerol transport (extracellular to cytoplasm, n-C18:0)
   1,2-Diacyl-sn-glycerol (dioctadecanoyl, n-C18:0) [extracellular space] -> 1,2-Diacyl-sn-glycerol (dioctadecanoyl, n-C18:0) [cytosol]

2. meso-2,6-Diaminoheptanedioate transport via proton symport, reversible
   meso-2,6-Diaminoheptanedioate [extracellular space] + H+ [extracellular space] <-> meso-2,6-Diaminoheptanedioate [cytosol] + H+ [cytosol]

3. 5-aminosalicylic acid permease
   5-Aminosalicylic Acid (Mesalamine) [extracellular space] <-> 5-Aminosalicylic Acid (Mesalamine) [cytosol]

4. N-Acetyl-5-Aminosalicylic Acid permease
   N-Acetyl-5-Aminosalicylic Acid [cytosol] <-> N-Acetyl-5-Aminosalicylic Acid [extracellular space]

5. N-Acetyl-D-glucosamine transport via PEP:Pyr PTS, EC 2.7.1.69
   N-acetyl-D-glucosamine [extracellular space] + Phosphoenolpyruvate [cytosol] -> N-acetyl-D-glucosamine 6-phosphate(2-) [cytosol] + Pyruvate [cytosol]
   Genes: SINT_RS06030 and unknown genes

6. N-Acetylisoniazid permease
   N-Acetylisoniazid [cytosol] <-> N-Acetylisoniazid [extracellular space]

7. acetate transporter
   Acetate [extracellular space] <-> Acetate [cytosol]

8. Adenosine Transport Cnt3
   Adenosine [extracellular space] + H+ [extracellular space] <-> Adenosine [cytosol] + H+ [cytosol]
   Genes: SINT_RS10630

9. L-alanyl-L-aspartate transport via ABC system
   L-alanyl-L-aspartate [extracellular space] + ATP [cytosol] + H2O [cytosol] -> ADP [cytosol] + L-alanyl-L-aspartate [cytosol] + H+ [cytosol] + phosphate [cytosol]
   Genes: SINT_RS00650 or SINT_RS00660 or SINT_RS00655 or SINT_RS08095 or (SINT_RS01800 or SINT_RS00645)

10. L-alanyl-L-glutamine transport via ABC system
   L-alanyl-L-glutamine [extracellular space] + ATP [cytosol] + H2O [cytosol] -> ADP [cytosol] + L-alanyl-L-glutamine [cytosol] + H+ [cytosol] + phosphate [cytosol]
   Genes: SINT_RS00650 or SINT_RS00660 or SINT_RS00655 or SINT_RS08095 or (SINT_RS00645 or SINT_RS01800)

11. L-alanyl-L-glutamate transport via ABC system
   L-alanyl-L-glutamate [extracellular space] + ATP [cytosol] + H2O [cytosol] -> ADP [cytosol] + L-alanyl-L-glutamate [cytosol] + H+ [cytosol] + phosphate [cytosol]
   Genes: SINT_RS00650 or SINT_RS00660 or SINT_RS00655 or SINT_RS08095 or (SINT_RS01800 or SINT_RS00645)

12. L-alanylglycine transport via ABC system
   L-alanylglycine [extracellular space] + ATP [cytosol] + H2O [cytosol] -> ADP [cytosol] + L-alanylglycine [cytosol] + H+ [cytosol] + phosphate [cytosol]
   Genes: SINT_RS00650 or SINT_RS00660 or SINT_RS00655 or SINT_RS08095 or (SINT_RS01800 or SINT_RS00645)

13. L-alanyl-L-histidine transport via ABC system
   L-alanyl-L-histidine [extracellular space] + ATP [cytosol] + H2O [cytosol] -> ADP [cytosol] + L-alanyl-L-histidine [cytosol] + H+ [cytosol] + phosphate [cytosol]
   Genes: SINT_RS00650 or SINT_RS00660 or SINT_RS00655 or SINT_RS08095 or (SINT_RS00645 or SINT_RS01800)

14. L-alanyl-L-leucine transport via ABC system
   L-alanyl-L-leucine [extracellular space] + ATP [cytosol] + H2O [cytosol] -> ADP [cytosol] + L-alanyl-L-leucine [cytosol] + H+ [cytosol] + phosphate [cytosol]
   Genes: SINT_RS00650 or SINT_RS00660 or SINT_RS00655 or SINT_RS08095 or (SINT_RS01800 or SINT_RS00645)

15. L-alanyl-L-threonine transport via ABC system
   L-alanyl-L-threonine [extracellular space] + ATP [cytosol] + H2O [cytosol] -> ADP [cytosol] + L-alanyl-L-threonine [cytosol] + H+ [cytosol] + phosphate [cytosol]
   Genes: SINT_RS00650 or SINT_RS00660 or SINT_RS00655 or SINT_RS08095 or (SINT_RS00645 or SINT_RS01800)

16. L-alanine transport in via proton symport
   L-alanine [extracellular space] + H+ [extracellular space] -> L-alanine [cytosol] + H+ [cytosol]
   Genes: SINT_RS03045

17. Alanine-Sodium symporter
   L-alanine [extracellular space] + Sodium [extracellular space] <-> L-alanine [cytosol] + Sodium [cytosol]
   Genes: SINT_RS00540

18. Allatoin transport in via proton symport
   Allantoin [extracellular space] + H+ [extracellular space] <-> Allantoin [cytosol] + H+ [cytosol]
   Genes: SINT_RS09000

19. arbutin transport via PEP:Pyr PTS
   Arbutin [extracellular space] + Phosphoenolpyruvate [cytosol] -> Arbutin 6-phosphate [cytosol] + Pyruvate [cytosol]
   Genes: SINT_RS06030 and unknown gene and SINT_RS01540 and SINT_RS01540 and SINT_RS01540

20. L-arabinose transport via ABC system, EC 3.6.3.17
   L-arabinose [extracellular space] + ATP [cytosol] + H2O [cytosol] -> ADP [cytosol] + L-arabinose [cytosol] + H+ [cytosol] + phosphate [cytosol]
   Genes: SINT_RS09165

21. arsenobetaine transport in via ABC system
   Arsenobetaine [extracellular space] + ATP [cytosol] + H2O [cytosol] -> ADP [cytosol] + Arsenobetaine [cytosol] + H+ [cytosol] + phosphate [cytosol]
   Genes: unknown genes and SINT_RS07565

22. arsenobetaine transport in via proton symport
   Arsenobetaine [extracellular space] + H+ [extracellular space] <-> Arsenobetaine [cytosol] + H+ [cytosol]
   Genes: SINT_RS10925 or SINT_RS11660 or SINT_RS14505 or SINT_RS03080

23. L-asparagine reversible transport via proton symport
   L-asparagine [extracellular space] + H+ [extracellular space] <-> L-asparagine [cytosol] + H+ [cytosol]

24. arsenite transport via diffusion
   arsenite [extracellular space] <-> arsenite [cytosol]
   Genes: SINT_RS11030 or SINT_RS04375

25. Arsenate transport via permease
   arsenate [extracellular space] <-> arsenate [cytosol]
   Genes: SINT_RS11030 or SINT_RS04375

26. Biotin transport via ABC system
   ATP [cytosol] + Biotin [extracellular space] + H2O [cytosol] -> ADP [cytosol] + Biotin [cytosol] + H+ [cytosol] + phosphate [cytosol]
   Genes: SINT_RS13730

27. Benzamide transport via proton symport
   Benzamide [extracellular space] + H+ [extracellular space] <-> Benzamide [cytosol] + H+ [cytosol]

28. beta-glucuronidase reaction product export Benzoate
   benzoate [cytosol] -> benzoate [extracellular space]

29. Calcium transport via proton antiport, irreversible
   calcium(2+) [extracellular space] + H+ [cytosol] -> calcium(2+) [cytosol] + H+ [extracellular space]

30. cadmium transport out via ABC system, EC 3.6.3.3, 3.6.3.46
   ATP [cytosol] + Cadmium [cytosol] + H2O [cytosol] -> ADP [cytosol] + Cadmium [extracellular space] + H+ [cytosol] + phosphate [cytosol]
   Genes: SINT_RS03385 or SINT_RS11895 or SINT_RS11255

31. L-cysteinylglycine transport via ABC system
   ATP [cytosol] + L-cysteinylglycine [extracellular space] + H2O [cytosol] -> ADP [cytosol] + L-cysteinylglycine [cytosol] + H+ [cytosol] + phosphate [cytosol]
   Genes: SINT_RS00650 or SINT_RS00660 or SINT_RS00655 or SINT_RS08095 or (SINT_RS00645 or SINT_RS01800)

32. choline transport via proton symport, reversible
   Choline [extracellular space] + H+ [extracellular space] <-> Choline [cytosol] + H+ [cytosol]
   Genes: SINT_RS07025

33. CO2 Transporter via Diffusion
   CO2 [extracellular space] <-> CO2 [cytosol]

34. cobalt transport in/out via permease (no H+)
   Co2+ [cytosol] <-> Co2+ [extracellular space]
   Genes: SINT_RS05690

35. Crotono-betaine ABC transport
   ATP [cytosol] + crotonobetaine [extracellular space] + H2O [cytosol] -> ADP [cytosol] + crotonobetaine [cytosol] + H+ [cytosol] + phosphate [cytosol]
   Genes: unknown gene and SINT_RS07565 and unknown gene

36. Cytidine Transport in via Proton Symport, Reversible
   Cytidine [extracellular space] + H+ [extracellular space] <-> Cytidine [cytosol] + H+ [cytosol]
   Genes: SINT_RS10630

37. deoxyadenosine transport in via proton symport reversible
   2-deoxyadenosine [extracellular space] + H+ [extracellular space] <-> 2-deoxyadenosine [cytosol] + H+ [cytosol]
   Genes: SINT_RS10630 and unknown gene

38. D-Alanine Transport via Proton Symport
   D-alanine [extracellular space] + H+ [extracellular space] <-> D-alanine [cytosol] + H+ [cytosol]
   Genes: SINT_RS03045

39. deoxycytidine transport in via proton symport reversible
   Deoxycytidine [extracellular space] + H+ [extracellular space] <-> Deoxycytidine [cytosol] + H+ [cytosol]
   Genes: SINT_RS10630

40. Gemcitabine (2,2-difluorodeoxycytidine) Purine nucleoside ABC transporter
   ATP [cytosol] + Gemcitabine [extracellular space] + H2O [cytosol] -> ADP [cytosol] + Gemcitabine [cytosol] + H+ [cytosol] + phosphate [cytosol]

41. 2,2-Difluorodeoxyuridine export
   2,2-Difluorodeoxyuridine [cytosol] -> 2,2-Difluorodeoxyuridine [extracellular space]

42. deoxyguanosine transport in via proton symport
   Deoxyguanosine [extracellular space] + H+ [extracellular space] -> Deoxyguanosine [cytosol] + H+ [cytosol]
   Genes: SINT_RS10630

43. deoxyinosine transport in via proton symport
   Deoxyinosine [extracellular space] + H+ [extracellular space] -> Deoxyinosine [cytosol] + H+ [cytosol]
   Genes: SINT_RS10630

44. Deoxyribose transport via ABC system
   ATP [cytosol] + 2-deoxy-D-ribose [extracellular space] + H2O [cytosol] -> ADP [cytosol] + 2-deoxy-D-ribose [cytosol] + H+ [cytosol] + phosphate [cytosol]
   Genes: SINT_RS11455 and SINT_RS11450 and SINT_RS11440 and SINT_RS11445

45. deoxyuridine transport in via proton symport
   Deoxyuridine [extracellular space] + H+ [extracellular space] -> Deoxyuridine [cytosol] + H+ [cytosol]
   Genes: SINT_RS10630

46. D-Lactate Transport via Proton Symport
   H+ [extracellular space] + D-lactate [extracellular space] <-> H+ [cytosol] + D-lactate [cytosol]

47. Fucose 1-phosphate transport via phosphate antiport
   L-Fucose 1-phosphate [extracellular space] + 2 phosphate [cytosol] <-> L-Fucose 1-phosphate [cytosol] + 2 phosphate [extracellular space]
   Genes: SINT_RS10155

48. iron (II) transport via ABC system
   ATP [cytosol] + Fe2+ [extracellular space] + H2O [cytosol] -> ADP [cytosol] + Fe2+ [cytosol] + H+ [cytosol] + phosphate [cytosol]
   Genes: SINT_RS09525 or SINT_RS07955

49. iron (III) transport via ABC system, EC 3.6.3.30
   ATP [cytosol] + Fe3+ [extracellular space] + H2O [cytosol] -> ADP [cytosol] + Fe3+ [cytosol] + H+ [cytosol] + phosphate [cytosol]

50. iron III transport
   Fe3+ [extracellular space] -> Fe3+ [cytosol]
   Genes: SINT_RS00945 and SINT_RS00940

51. Ferrichrome transport via ABC module
   ATP [cytosol] + Ferrichrome [extracellular space] + H2O [cytosol] -> ADP [cytosol] + Ferrichrome [cytosol] + H+ [cytosol] + phosphate [cytosol]
   Genes: unknown genes and SINT_RS07925) or (SINT_RS06475 and SINT_RS06480) or (SINT_RS08860 or SINT_RS06470)

52. iron (III) dicitrate transport via ABC system
   ATP [cytosol] + 2 Citrate [extracellular space] + Fe3+ [extracellular space] + H2O [cytosol] -> ADP [cytosol] + 2 Citrate [cytosol] + Fe3+ [cytosol] + H+ [cytosol] + phosphate [cytosol]
   Genes: SINT_RS00930

53. formate transport in via proton symport
   Formate [extracellular space] + H+ [extracellular space] <-> Formate [cytosol] + H+ [cytosol]
   Genes: SINT_RS11320 or SINT_RS13560

54. D-fructose transport via PEP:Pyr PTS
   D-Fructose [extracellular space] + Phosphoenolpyruvate [cytosol] -> D-Fructose 1-phosphate [cytosol] + Pyruvate [cytosol]
   Genes: unknown gene and SINT_RS07655 and SINT_RS06030 and SINT_RS07655 and SINT_RS07655

55. Glucose-6-phosphate transport via phosphate antiport
   D-Glucose 6-phosphate [extracellular space] + 2 phosphate [cytosol] -> D-Glucose 6-phosphate [cytosol] + 2 phosphate [extracellular space]
   Genes: SINT_RS10155

56. Galactitol transport via PEP:Pyr PTS
   galactitol [extracellular space] + Phosphoenolpyruvate [cytosol] -> Galactitol 1-phosphate [cytosol] + Pyruvate [cytosol]
   Genes: SINT_RS11505 and SINT_RS06030 and SINT_RS11510 and unknown gene and SINT_RS11500

57. D-galactose transport via ABC system, EC 3.6.3.17
   ATP [cytosol] + D-Galactose [extracellular space] + H2O [cytosol] -> ADP [cytosol] + D-Galactose [cytosol] + H+ [cytosol] + phosphate [cytosol]

58. Galactose Transport (Uniport)
   D-Galactose [extracellular space] <-> D-Galactose [cytosol]

59. D-glucosamine transport via PEP:Pyr PTS
   D-Glucosamine [extracellular space] + Phosphoenolpyruvate [cytosol] -> D-Glucosamine 6-phosphate [cytosol] + Pyruvate [cytosol]
   Genes: unknown gene and SINT_RS06030

60. gbbtn[c] ABC transport
   ATP [cytosol] + gamma-butyrobetaine [extracellular space] + H2O [cytosol] -> ADP [cytosol] + gamma-butyrobetaine [cytosol] + H+ [cytosol] + phosphate [cytosol]
   Genes: unknown gene and SINT_RS07565 and unknown gene

61. D-gluconate transport via proton symport, reversible
   D-gluconate [extracellular space] + H+ [extracellular space] <-> D-gluconate [cytosol] + H+ [cytosol]
   Genes: SINT_RS02185

62. D-glucose transport via ABC system, EC 3.6.3.17
   ATP [cytosol] + D-glucose [extracellular space] + H2O [cytosol] -> ADP [cytosol] + D-glucose [cytosol] + H+ [cytosol] + phosphate [cytosol]
   Genes: SINT_RS09165

63. D-glucose transport via PEP:Pyr PTS
   D-glucose [extracellular space] + Phosphoenolpyruvate [cytosol] -> D-Glucose 6-phosphate [cytosol] + Pyruvate [cytosol]
   Genes: ((SINT_RS03035 or SINT_RS09270) and (SINT_RS03035 or SINT_RS09270) and (SINT_RS03035 or SINT_RS09270 or SINT_RS02540)) or (unknown gene and (SINT_RS02540 or SINT_RS03035 or SINT_RS09270) and SINT_RS06030 and (SINT_RS03035 or SINT_RS09270) and (SINT_RS03035 or SINT_RS09270)) or (SINT_RS10340 and SINT_RS10340)

64. L-glutamate transport via proton symport, reversible
   L-glutamate [extracellular space] + H+ [extracellular space] <-> L-glutamate [cytosol] + H+ [cytosol]
   Genes: SINT_RS04680

65. Glycyl-L-asparagine transport via ABC system
   ATP [cytosol] + Glycyl-L-asparagine [extracellular space] + H2O [cytosol] -> ADP [cytosol] + Glycyl-L-asparagine [cytosol] + H+ [cytosol] + phosphate [cytosol]
   Genes: SINT_RS00650 or SINT_RS00660 or SINT_RS00655 or SINT_RS08095 or (SINT_RS01800 or SINT_RS00645)

66. Glycyl-L-aspartate transport via ABC system
   ATP [cytosol] + Glycyl-L-aspartate [extracellular space] + H2O [cytosol] -> ADP [cytosol] + Glycyl-L-aspartate [cytosol] + H+ [cytosol] + phosphate [cytosol]
   Genes: SINT_RS00650 or SINT_RS00660 or SINT_RS00655 or SINT_RS08095 or (SINT_RS00645 or SINT_RS01800)

67. Glycine betaine transport via ABC system
   ATP [cytosol] + glycine betaine [extracellular space] + H2O [cytosol] -> ADP [cytosol] + glycine betaine [cytosol] + H+ [cytosol] + phosphate [cytosol]
   Genes: (unknown gene and SINT_RS07565 and unknown gene) or SINT_RS07560 or SINT_RS07565

68. Glycine betaine transport via proton symport, reversible
   glycine betaine [extracellular space] + H+ [extracellular space] <-> glycine betaine [cytosol] + H+ [cytosol]
   Genes: SINT_RS14505 or SINT_RS10925 or SINT_RS11660 or SINT_RS03080

69. glycerol-3-phosphate transport in via proton symport irreversible
   Glycerol 3-phosphate [extracellular space] + H+ [extracellular space] -> Glycerol 3-phosphate [cytosol] + H+ [cytosol]
   Genes: SINT_RS11680

70. Gly-Cys ABC transporter
   ATP [cytosol] + Gly-Cys [extracellular space] + H2O [cytosol] -> ADP [cytosol] + Gly-Cys [cytosol] + H+ [cytosol] + phosphate [cytosol]
   Genes: SINT_RS00650 or SINT_RS00660 or SINT_RS00655 or SINT_RS08095 or (SINT_RS00645 or SINT_RS01800)

71. Glycerol Transport via Channel
   Glycerol [cytosol] <-> Glycerol [extracellular space]
   Genes: SINT_RS03325

72. Glycyl-L-glutamine transport via ABC system
   ATP [cytosol] + Glycyl-L-glutamine [extracellular space] + H2O [cytosol] -> ADP [cytosol] + Glycyl-L-glutamine [cytosol] + H+ [cytosol] + phosphate [cytosol]
   Genes: SINT_RS00650 or SINT_RS00660 or SINT_RS00655 or SINT_RS08095 or (SINT_RS01800 or SINT_RS00645)

73. Glycyl-L-glutamate transport via ABC system
   ATP [cytosol] + Glycyl-L-glutamate [extracellular space] + H2O [cytosol] -> ADP [cytosol] + Glycyl-L-glutamate [cytosol] + H+ [cytosol] + phosphate [cytosol]
   Genes: SINT_RS00650 or SINT_RS00660 or SINT_RS00655 or SINT_RS08095 or (SINT_RS01800 or SINT_RS00645)

74. Transport of Glycylleucine by the Apical Pept1 Amino Acid Transporters
   Glycylleucine [extracellular space] + H+ [extracellular space] -> Glycylleucine [cytosol] + H+ [cytosol]
   Genes: SINT_RS00650 or SINT_RS00660 or SINT_RS00655 or SINT_RS08095 or (SINT_RS00645 or SINT_RS01800)

75. Glycyl-L-methionine transport via ABC system
   ATP [cytosol] + Glycyl-L-methionine [extracellular space] + H2O [cytosol] -> ADP [cytosol] + Glycyl-L-methionine [cytosol] + H+ [cytosol] + phosphate [cytosol]
   Genes: SINT_RS00650 or SINT_RS00660 or SINT_RS00655 or SINT_RS08095 or (SINT_RS01800 or SINT_RS00645)

76. Glycyl-L-phenylalanine transport via ABC system
   ATP [cytosol] + Glycylphenylalanine [extracellular space] + H2O [cytosol] -> ADP [cytosol] + Glycylphenylalanine [cytosol] + H+ [cytosol] + phosphate [cytosol]
   Genes: SINT_RS00650 or SINT_RS00660 or SINT_RS00655 or SINT_RS08095 or (SINT_RS01800 or SINT_RS00645)

77. Glycyl-L-proline transport via ABC system
   ATP [cytosol] + Glycylproline [extracellular space] + H2O [cytosol] -> ADP [cytosol] + Glycylproline [cytosol] + H+ [cytosol] + phosphate [cytosol]
   Genes: SINT_RS00650 or SINT_RS00660 or SINT_RS00655 or SINT_RS08095 or (SINT_RS01800 or SINT_RS00645)

78. Glycyl-L-tyrosine transport via ABC system
   ATP [cytosol] + Glycyl-L-tyrosine [extracellular space] + H2O [cytosol] -> ADP [cytosol] + Glycyl-L-tyrosine [cytosol] + H+ [cytosol] + phosphate [cytosol]
   Genes: SINT_RS00650 or SINT_RS00660 or SINT_RS00655 or SINT_RS08095 or (SINT_RS01800 or SINT_RS00645)

79. H2O Transport via Diffusion
   H2O [extracellular space] <-> H2O [cytosol]

80. Heme transport via ABC system, EC 3.6.3.41
   ATP [cytosol] + H2O [cytosol] + Protoheme [extracellular space] -> ADP [cytosol] + H+ [cytosol] + Protoheme [cytosol] + phosphate [cytosol]
   Genes: SINT_RS06475 and (SINT_RS08860 or SINT_RS06470) and SINT_RS06480

81. Mercury (Hg+2) ABC transporter
   ATP [cytosol] + H2O [cytosol] + Hg2+ [cytosol] -> ADP [cytosol] + H+ [cytosol] + Hg2+ [extracellular space] + phosphate [cytosol]
   Genes: SINT_RS11895 or SINT_RS11255 or SINT_RS03385

82. L-histidine reversible transport via proton symport
   H+ [extracellular space] + L-histidine [extracellular space] <-> H+ [cytosol] + L-histidine [cytosol]

83. L-isoleucine reversible transport via proton symport
   H+ [extracellular space] + L-isoleucine [extracellular space] <-> H+ [cytosol] + L-isoleucine [cytosol]
   Genes: SINT_RS02615

84. Transport of Inositol via Proton Symport, EC 2.6.1.42
   H+ [extracellular space] + myo-inositol [extracellular space] <-> H+ [cytosol] + myo-inositol [cytosol]
   Genes: SINT_RS05730

85. Inosine Transport in via Proton Symport, Reversible
   H+ [extracellular space] + Inosine [extracellular space] <-> H+ [cytosol] + Inosine [cytosol]
   Genes: SINT_RS10630

86. Isoniazid permease
   Isoniazid [extracellular space] <-> Isoniazid [cytosol]

87. Lactulose transport via proton symport
   H+ [extracellular space] + Lactulose [extracellular space] <-> H+ [cytosol] + Lactulose [cytosol]

88. lactose transport via ABC system (import)
   ATP [cytosol] + H2O [cytosol] + Lactose [extracellular space] -> ADP [cytosol] + H+ [cytosol] + Lactose [cytosol] + phosphate [cytosol]

89. L-leucine reversible transport via proton symport
   H+ [extracellular space] + L-leucine [extracellular space] <-> H+ [cytosol] + L-leucine [cytosol]
   Genes: SINT_RS02615

90. L-Lactate Reversible Transport via Proton Symport
   H+ [extracellular space] + L-lactate [extracellular space] <-> H+ [cytosol] + L-lactate [cytosol]
   Genes: SINT_RS09315 or SINT_RS05750

91. maltohexaose transport via ABC system
   ATP [cytosol] + H2O [cytosol] + Maltohexaose [extracellular space] -> ADP [cytosol] + H+ [cytosol] + Maltohexaose [cytosol] + phosphate [cytosol]
   Genes: SINT_RS09155 or SINT_RS09150 or SINT_RS09165 or SINT_RS09160

92. Maltotriose transport via ABC system, EC 3.6.3
   ATP [cytosol] + H2O [cytosol] + maltotriose [extracellular space] -> ADP [cytosol] + H+ [cytosol] + maltotriose [cytosol] + phosphate [cytosol]
   Genes: SINT_RS09150 and SINT_RS09155 and SINT_RS09165 and SINT_RS09160

93. maltose transport via ABC system, EC 3.6.3.19
   ATP [cytosol] + H2O [cytosol] + Maltose [extracellular space] -> ADP [cytosol] + H+ [cytosol] + Maltose [cytosol] + phosphate [cytosol]
   Genes: SINT_RS09165 or SINT_RS09165 or (SINT_RS09160 and SINT_RS09150 and SINT_RS09155)

94. maltose transport via PEP:Pyr PTS
   Maltose [extracellular space] + Phosphoenolpyruvate [cytosol] -> Maltose 6-phosphate [cytosol] + Pyruvate [cytosol]
   Genes: unknown gene and SINT_RS10340 and SINT_RS06030 and SINT_RS10340

95. Mannose-6-phosphate transport via phosphate antiport
   D-Mannose 6-phosphate [extracellular space] + 2 phosphate [cytosol] -> D-Mannose 6-phosphate [cytosol] + 2 phosphate [extracellular space]
   Genes: SINT_RS10155

96. mannose transport via ABC transporter
   ATP [cytosol] + H2O [cytosol] + D-Mannose [extracellular space] -> ADP [cytosol] + H+ [cytosol] + D-Mannose [cytosol] + phosphate [cytosol]

97. D-mannose transport via PEP:Pyr PTS
   D-Mannose [extracellular space] + Phosphoenolpyruvate [cytosol] -> D-Mannose 6-phosphate [cytosol] + Pyruvate [cytosol]
   Genes: SINT_RS01720 and SINT_RS01720 and unknown gene and SINT_RS01720 and SINT_RS06030

98. Melibiose transport in via symport, reversible
   H+ [extracellular space] + Melibiose [extracellular space] <-> H+ [cytosol] + Melibiose [cytosol]
   Genes: SINT_RS08130

99. L-methionyl-L-alanine transport via ABC system
   ATP [cytosol] + H2O [cytosol] + L-methionyl-L-alanine [extracellular space] -> ADP [cytosol] + H+ [cytosol] + L-methionyl-L-alanine [cytosol] + phosphate [cytosol]
   Genes: SINT_RS00650 or SINT_RS00660 or SINT_RS00655 or SINT_RS08095 or (SINT_RS00645 or SINT_RS01800)

100. D-methionine transport via ABC system
   ATP [cytosol] + H2O [cytosol] + D-Methionine [extracellular space] -> ADP [cytosol] + H+ [cytosol] + D-Methionine [cytosol] + phosphate [cytosol]
   Genes: (SINT_RS09740 or SINT_RS11190) and unknown gene and (SINT_RS11195 or SINT_RS09735 or SINT_RS09730)

101. L-methionine S-oxide transport via ABC system
   ATP [cytosol] + H2O [cytosol] + L-Methionine Sulfoxide [extracellular space] -> ADP [cytosol] + H+ [cytosol] + L-Methionine Sulfoxide [cytosol] + phosphate [cytosol]
   Genes: (SINT_RS09735 or SINT_RS11195 or SINT_RS09730) and unknown gene and (SINT_RS11190 or SINT_RS09740)

102. L-methionine R-oxide transport via ABC system
   ATP [cytosol] + H2O [cytosol] + L-methionine-R-sulfoxide [extracellular space] -> ADP [cytosol] + H+ [cytosol] + L-methionine-R-sulfoxide [cytosol] + phosphate [cytosol]
   Genes: unknown gene and (SINT_RS09730 or SINT_RS11195 or SINT_RS09735) and (SINT_RS09740 or SINT_RS11190)

103. L-methionine transport via ABC system
   ATP [cytosol] + H2O [cytosol] + L-methionine [extracellular space] -> ADP [cytosol] + H+ [cytosol] + L-methionine [cytosol] + phosphate [cytosol]
   Genes: (SINT_RS09740 or SINT_RS11190) and (SINT_RS09730 or SINT_RS11195 or SINT_RS09735) and unknown gene

104. mannitol transport via PEP:Pyr PTS
   D-Mannitol [extracellular space] + Phosphoenolpyruvate [cytosol] -> D-Mannitol 1-phosphate [cytosol] + Pyruvate [cytosol]
   Genes: unknown gene and SINT_RS06620 and SINT_RS06030 and SINT_RS06620 and SINT_RS06610

105. manganese transport via ABC system, EC 3.6.3.35
   ATP [cytosol] + H2O [cytosol] + Mn2+ [extracellular space] -> ADP [cytosol] + H+ [cytosol] + Mn2+ [cytosol] + phosphate [cytosol]
   Genes: SINT_RS00835 and SINT_RS00825 and unknown gene and SINT_RS00830

106. manganese transport in via proton symport
   H+ [extracellular space] + Mn2+ [extracellular space] -> H+ [cytosol] + Mn2+ [cytosol]
   Genes: SINT_RS07020

107. Sodium Proton Antiporter (H:Na Is 1:1)
   H+ [extracellular space] + Sodium [cytosol] <-> H+ [cytosol] + Sodium [extracellular space]
   Genes: SINT_RS09170 or SINT_RS00565 or ((SINT_RS13660 or SINT_RS13225) and SINT_RS00565)

108. Transport of Ammonium ion, EC 3.2.1.18
   Ammonium [extracellular space] <-> Ammonium [cytosol]

109. nickel transport via ABC system, EC 3.6.3.24
   ATP [cytosol] + H2O [cytosol] + nickel [extracellular space] -> ADP [cytosol] + H+ [cytosol] + nickel [cytosol] + phosphate [cytosol]
   Genes: SINT_RS06960

110. NMN permease
   NMN [extracellular space] -> NMN [cytosol]

111. nitrite transport in via proton symport, reversible
   H+ [extracellular space] + Nitrite [extracellular space] <-> H+ [cytosol] + Nitrite [cytosol]
   Genes: (SINT_RS13560 or SINT_RS11320) or SINT_RS05640

112. nitrate transport in via proton symport
   H+ [extracellular space] + Nitrate [extracellular space] -> H+ [cytosol] + Nitrate [cytosol]
   Genes: SINT_RS05640

113. O2 transport in via diffusion
   O2 [extracellular space] -> O2 [cytosol]

114. Oxalate secretion by diffusion
   oxalate(2-) [cytosol] -> oxalate(2-) [extracellular space]

115. Lead (Pb+2) ABC transporter
   ATP [cytosol] + H2O [cytosol] + Lead [cytosol] -> ADP [cytosol] + H+ [cytosol] + Lead [extracellular space] + phosphate [cytosol]
   Genes: SINT_RS11255 or SINT_RS11895 or SINT_RS03385

116. L-phenylalanine reversible transport via proton symport
   H+ [extracellular space] + L-phenylalanine [extracellular space] <-> H+ [cytosol] + L-phenylalanine [cytosol]

117. phosphate transport via ABC system, EC 3.6.3.27
   ATP [cytosol] + H2O [cytosol] + phosphate [extracellular space] -> ADP [cytosol] + H+ [cytosol] + 2 phosphate [cytosol]
   Genes: SINT_RS08390 and SINT_RS08405 and SINT_RS08400 and SINT_RS08395

118. PIt6b irreversible
   H+ [extracellular space] + phosphate [extracellular space] -> H+ [cytosol] + phosphate [cytosol]
   Genes: SINT_RS07860

119. PIt7ir
   3 Sodium [extracellular space] + phosphate [extracellular space] -> 3 Sodium [cytosol] + phosphate [cytosol]
   Genes: SINT_RS05700

120. Diphosphate export via proton symport
   H+ [cytosol] + Diphosphate [cytosol] -> H+ [extracellular space] + Diphosphate [extracellular space]
   Genes: SINT_RS07860

121. L-proline transport via ABC system
   ATP [cytosol] + H2O [cytosol] + L-proline [extracellular space] -> ADP [cytosol] + H+ [cytosol] + phosphate [cytosol] + L-proline [cytosol]
   Genes: SINT_RS07560

122. proline transporter
   Sodium [extracellular space] + L-proline [extracellular space] <-> Sodium [cytosol] + L-proline [cytosol]
   Genes: SINT_RS12045

123. Putrescine-ABC transport, EC 3.6.3.31
   ATP [cytosol] + H2O [cytosol] + Putrescine [extracellular space] -> ADP [cytosol] + H+ [cytosol] + phosphate [cytosol] + Putrescine [cytosol]
   Genes: SINT_RS05610 and unknown genes and SINT_RS05605 and SINT_RS05615 and SINT_RS05620 and unknown gene

124. riboflavin transport in via proton symport reversible
   H+ [extracellular space] + Riboflavin [extracellular space] <-> H+ [cytosol] + Riboflavin [cytosol]
   Genes: SINT_RS08715

125. salicin transport via PEP:Pyr PTS
   Phosphoenolpyruvate [cytosol] + Salicin [extracellular space] -> Pyruvate [cytosol] + Salicin 6-phosphate [cytosol]
   Genes: SINT_RS01540 and SINT_RS01540 and SINT_RS01540 and unknown gene and SINT_RS06030

126. D sorbitol transport via PEPPyr PTS
   Phosphoenolpyruvate [cytosol] + D-glucitol [extracellular space] -> Pyruvate [cytosol] + D-Sorbitol 6-phosphate [cytosol]
   Genes: unknown gene and SINT_RS06030 and unknown genes

127. L-serine reversible transport via proton symport
   H+ [extracellular space] + L-serine [extracellular space] <-> H+ [cytosol] + L-serine [cytosol]

128. Siroheme transport via ABC system
   ATP [cytosol] + H2O [cytosol] + Siroheme [extracellular space] -> ADP [cytosol] + H+ [cytosol] + phosphate [cytosol] + Siroheme [cytosol]

129. sulfate transport in via proton symport
   H+ [extracellular space] + sulfate [extracellular space] <-> H+ [cytosol] + sulfate [cytosol]
   Genes: SINT_RS13495

130. spermidine transport via ABC system, EC 3.6.3.31
   ATP [cytosol] + H2O [cytosol] + Spermidine [extracellular space] -> ADP [cytosol] + H+ [cytosol] + phosphate [cytosol] + Spermidine [cytosol]
   Genes: unknown gene and SINT_RS05605 and SINT_RS05615 and SINT_RS05610 and unknown genes and SINT_RS05620

131. succinate transport via proton symport
   H+ [extracellular space] + Succinate [extracellular space] <-> H+ [cytosol] + Succinate [cytosol]

132. sucrose transport via PEP:Pyr PTS, EC 2.7.1.69
   Phosphoenolpyruvate [cytosol] + Sucrose [extracellular space] -> Pyruvate [cytosol] + Sucrose 6-phosphate [cytosol]
   Genes: SINT_RS06030 and unknown gene and SINT_RS05685 and SINT_RS05685

133. Thymidine Transport in via Proton Symport Reversible
   H+ [extracellular space] + Thymidine [extracellular space] <-> H+ [cytosol] + Thymidine [cytosol]
   Genes: SINT_RS10630

134. thiamine transport via ABC system
   ATP [cytosol] + H2O [cytosol] + Thiamin [extracellular space] -> ADP [cytosol] + H+ [cytosol] + phosphate [cytosol] + Thiamin [cytosol]
   Genes: SINT_RS06065 and SINT_RS06070 and unknown gene

135. trehalose transport via PEP:Pyr PTS, EC 2.7.1.69
   Phosphoenolpyruvate [cytosol] + Trehalose [extracellular space] -> Pyruvate [cytosol] + alpha,alpha-Trehalose 6-phosphate [cytosol]
   Genes: SINT_RS06030 and SINT_RS02280 and unknown gene and SINT_RS02280

136. L-tyrosine reversible transport via proton symport
   H+ [extracellular space] + L-tyrosine [extracellular space] <-> H+ [cytosol] + L-tyrosine [cytosol]

137. uracil transport in via proton symport
   H+ [extracellular space] + uracil [extracellular space] -> H+ [cytosol] + uracil [cytosol]
   Genes: SINT_RS01235

138. Urea Transport via Facilitate Diffusion
   Urea [extracellular space] <-> Urea [cytosol]
   Genes: SINT_RS01915

139. Uridine Transport in via Proton Symport Reversible
   H+ [extracellular space] + Uridine [extracellular space] <-> H+ [cytosol] + Uridine [cytosol]
   Genes: SINT_RS10630

140. L-valine reversible transport via proton symport
   H+ [extracellular space] + L-valine [extracellular space] <-> H+ [cytosol] + L-valine [cytosol]
   Genes: SINT_RS02615

141. xanthine transport in via proton symport
   H+ [extracellular space] + Xanthine [extracellular space] -> H+ [cytosol] + Xanthine [cytosol]
   Genes: SINT_RS11105

142. zinc transport via ABC system, EC 3.6.3.5
   ATP [cytosol] + H2O [cytosol] + Zinc [extracellular space] -> ADP [cytosol] + H+ [cytosol] + phosphate [cytosol] + Zinc [cytosol]
   Genes: SINT_RS08290 and SINT_RS08295 and unknown gene

143. Major Facilitator (Mfs) Tcdb:2.A.18.6.3
   L-glutamate [extracellular space] + Sodium [extracellular space] -> L-glutamate [cytosol] + Sodium [cytosol]
   Genes: SINT_RS04680 or SINT_RS13375

144. Major Facilitator(MFS) TCDB:2.A.1.14.6
   Chloride [extracellular space] <-> Chloride [cytosol]

145. 7-Aminoclonazepam transport, reversible, hypothetical reaction
   7-Aminoclonazepam [extracellular space] <-> 7-Aminoclonazepam [cytosol]

146. 7-Amino Nitrozepam transport, reversible, hypothetical reaction
   7-Amino Nitrozepam [extracellular space] <-> 7-Amino Nitrozepam [cytosol]

147. Chloramphenicol transport, reversible, hypothetical reaction
   Chloramphenicol [extracellular space] <-> Chloramphenicol [cytosol]

148. Clonazepam transport, reversible, hypothetical reaction
   Clonazepam [extracellular space] <-> Clonazepam [cytosol]

149. Nitrosochloramphenicol transport, reversible, hypothetical reaction
   Nitrosochloramphenicol [extracellular space] <-> Nitrosochloramphenicol [cytosol]

150. Nitrazepam transport, reversible, hypothetical reaction
   Nitrazepam, Benzalin, Neozepam [extracellular space] <-> Nitrazepam, Benzalin, Neozepam [cytosol]

151. Copper transport via ABC system, EC 3.6.3.4
   ATP [cytosol] + Cu2+ [extracellular space] + H2O [cytosol] -> ADP [cytosol] + Cu2+ [cytosol] + H+ [cytosol] + phosphate [cytosol]
   Genes: SINT_RS11255 or SINT_RS11895 or SINT_RS03385

152. Copper export via ATPase, EC 3.6.3, 3.6.3.4
   ATP [cytosol] + Cu2+ [cytosol] + H2O [cytosol] -> ADP [cytosol] + Cu2+ [extracellular space] + H+ [cytosol] + phosphate [cytosol]
   Genes: SINT_RS11895 or SINT_RS11255 or SINT_RS03385

153. potassium transport via uniport reversible (facilitated diffusion)
   potassium [extracellular space] <-> potassium [cytosol]

154. potassium proton antiporter irreversible
   H+ [extracellular space] + potassium [cytosol] -> H+ [cytosol] + potassium [extracellular space]
   Genes: SINT_RS10790 or SINT_RS06010

155. L-lysine reversible transport via proton symport
   H+ [extracellular space] + L-lysine [extracellular space] <-> H+ [cytosol] + L-lysine [cytosol]
   Genes: SINT_RS12730

156. L-lysine transport out via proton antiport (cytoplasm to extracellular)
   H+ [extracellular space] + L-lysine [cytosol] -> H+ [cytosol] + L-lysine [extracellular space]
   Genes: SINT_RS00005

157. magnesium transport via ABC system, EC 3.6.3.2
   ATP [cytosol] + H2O [cytosol] + magnesium [extracellular space] -> ADP [cytosol] + H+ [cytosol] + magnesium [cytosol] + phosphate [cytosol]

158. magnesium transport in/out via permease (no H+)
   magnesium [cytosol] <-> magnesium [extracellular space]
   Genes: SINT_RS05690

159. orntithine reversible transport in via proton symport
   H+ [extracellular space] + Ornithine [extracellular space] <-> H+ [cytosol] + Ornithine [cytosol]

160. Y+Lat2 Utilized Transport
   L-arginine [extracellular space] + Ornithine [cytosol] <-> L-arginine [cytosol] + Ornithine [extracellular space]
   Genes: SINT_RS13420

161. D-ribose transport out via ABC system
   ATP [cytosol] + H2O [cytosol] + D-ribose [cytosol] -> ADP [cytosol] + H+ [cytosol] + phosphate [cytosol] + D-ribose [extracellular space]
   Genes: SINT_RS11450 and SINT_RS11440 and SINT_RS11445 and SINT_RS11455

162. D-ribose transport via ABC system, EC 3.6.3.17
   ATP [cytosol] + H2O [cytosol] + D-ribose [extracellular space] -> ADP [cytosol] + H+ [cytosol] + phosphate [cytosol] + D-ribose [cytosol]
   Genes: (SINT_RS11445 and SINT_RS11450 and SINT_RS11440 and SINT_RS11455) or SINT_RS10700

Subsystem: Transport, extracellular